Tetrahydrofolate interconversion in Draconibacterium sediminis

Class: One-carbon metabolism. Proteins placed by automatic annotation (unreviewed entries).

Member: glycine hydroxymethyltransferase (EC 2.1.2.1). Genes: glyA (LH29_14035, A0A0D8J8Q7)
  (6R)-5,10-methylene-5,6,7,8-tetrahydrofolate + glycine + H2O = (6S)-5,6,7,8-tetrahydrofolate + L-serine [RHEA:15481]
Member: methylenetetrahydrofolate reductase (NADH) (EC 1.5.1.54); methylenetetrahydrofolate reductase [NAD(P)H] (EC 1.5.1.20). Genes: LH29_15380 (A0A0D8J7R0)
  (6S)-5-methyl-5,6,7,8-tetrahydrofolate + NAD(+) = (6R)-5,10-methylene-5,6,7,8-tetrahydrofolate + NADH + H(+) [RHEA:19821]
Member: methenyltetrahydrofolate cyclohydrolase (EC 3.5.4.9); methylenetetrahydrofolate dehydrogenase (NADP(+)) (EC 1.5.1.5). Genes: folD (LH29_13215, A0A0D8J9M9)
  (6R)-5,10-methenyltetrahydrofolate + H2O = (6R)-10-formyltetrahydrofolate + H(+) [RHEA:23700]
  (6R)-5,10-methylene-5,6,7,8-tetrahydrofolate + NADP(+) = (6R)-5,10-methenyltetrahydrofolate + NADPH [RHEA:22812]
